Viral life cycle - HIV-1 - Arenibacter algicola
KEGG pathway aalg03250
Organism: Arenibacter algicola (Prokaryotes > Bacteria > Bacteroidota > Arenibacter)
Derived from the reference map by orthology, which does not show that the pathway is active here.
Class: Genetic Information Processing > Information processing in viruses

[Genes]
AREALGSMS7_04802: putative peptidyl-prolyl cis-trans isomerase [K03767; EC 5.2.1.8]
